A KEGG organism pathway
Organism: Jannaschia sp. CCS1 (Prokaryotes > Bacteria > Alphaproteobacteria > Jannaschia)
The steps and any description are KEGG's general ones. This genome's genes are matched to them by orthology.

Reaction sequence 1 (genes listed for only part of it)
(1) Palmitoyl-CoA => trans-Hexadec-2-enoyl-CoA. Palmitoyl-CoA + FAD <=> trans-Hexadec-2-enoyl-CoA + FADH2 (R01279, EC 1.3.8.7). Catalysed by acyl-CoA dehydrogenase: Jann_2811, Jann_3822, Jann_1327.
(2) trans-Hexadec-2-enoyl-CoA <=> (S)-3-Hydroxyhexadecanoyl-CoA. (S)-3-Hydroxyhexadecanoyl-CoA <=> trans-Hexadec-2-enoyl-CoA + H2O (R04738, EC 4.2.1.17). Catalysed by 3-hydroxyacyl-CoA dehydrogenase / enoyl-CoA hydratase / 3-hydroxybutyryl-CoA epimerase: Jann_2977.
(3) (S)-3-Hydroxyhexadecanoyl-CoA <=> 3-Oxopalmitoyl-CoA. (S)-3-Hydroxyhexadecanoyl-CoA + NAD+ <=> 3-Oxopalmitoyl-CoA + NADH + H+ (R04737, EC 1.1.1.35). Catalysed by 3-hydroxyacyl-CoA dehydrogenase / enoyl-CoA hydratase / 3-hydroxybutyryl-CoA epimerase: Jann_2977; 3-hydroxyacyl-CoA dehydrogenase: Jann_0676.
(4) 3-Oxopalmitoyl-CoA <=> Tetradecanoyl-CoA + Acetyl-CoA. Reaction R03991. No gene is listed for this step.
(5) Tetradecanoyl-CoA => trans-Tetradec-2-enoyl-CoA. Tetradecanoyl-CoA + FAD <=> trans-Tetradec-2-enoyl-CoA + FADH2 (R03990, EC 1.3.8.7). Catalysed by acyl-CoA dehydrogenase: Jann_2811, Jann_3822, Jann_1327.
(6) trans-Tetradec-2-enoyl-CoA <=> (S)-3-Hydroxytetradecanoyl-CoA. (S)-3-Hydroxytetradecanoyl-CoA <=> trans-Tetradec-2-enoyl-CoA + H2O (R04740, EC 4.2.1.17). Catalysed by 3-hydroxyacyl-CoA dehydrogenase / enoyl-CoA hydratase / 3-hydroxybutyryl-CoA epimerase: Jann_2977.
(7) (S)-3-Hydroxytetradecanoyl-CoA <=> 3-Oxotetradecanoyl-CoA. (S)-3-Hydroxytetradecanoyl-CoA + NAD+ <=> 3-Oxotetradecanoyl-CoA + NADH (R04739, EC 1.1.1.35). Catalysed by 3-hydroxyacyl-CoA dehydrogenase / enoyl-CoA hydratase / 3-hydroxybutyryl-CoA epimerase: Jann_2977; 3-hydroxyacyl-CoA dehydrogenase: Jann_0676.
(8) 3-Oxotetradecanoyl-CoA <=> Lauroyl-CoA + Acetyl-CoA. Reaction R03858. No gene is listed for this step.
(9) Lauroyl-CoA => 2-trans-Dodecenoyl-CoA. Lauroyl-CoA + FAD <=> 2-trans-Dodecenoyl-CoA + FADH2 (R03857, EC 1.3.8.7). Catalysed by acyl-CoA dehydrogenase: Jann_2811, Jann_3822, Jann_1327.
(10) 2-trans-Dodecenoyl-CoA <=> (S)-3-Hydroxydodecanoyl-CoA. (S)-3-Hydroxydodecanoyl-CoA <=> 2-trans-Dodecenoyl-CoA + H2O (R04170, EC 4.2.1.17). Catalysed by 3-hydroxyacyl-CoA dehydrogenase / enoyl-CoA hydratase / 3-hydroxybutyryl-CoA epimerase: Jann_2977.
(11) (S)-3-Hydroxydodecanoyl-CoA <=> 3-Oxododecanoyl-CoA. (S)-3-Hydroxydodecanoyl-CoA + NAD+ <=> 3-Oxododecanoyl-CoA + NADH + H+ (R04741, EC 1.1.1.35). Catalysed by 3-hydroxyacyl-CoA dehydrogenase / enoyl-CoA hydratase / 3-hydroxybutyryl-CoA epimerase: Jann_2977; 3-hydroxyacyl-CoA dehydrogenase: Jann_0676.
(12) 3-Oxododecanoyl-CoA <=> Decanoyl-CoA + Acetyl-CoA. Reaction R04742. No gene is listed for this step.
(13) Decanoyl-CoA => trans-Dec-2-enoyl-CoA. Decanoyl-CoA + FAD <=> trans-Dec-2-enoyl-CoA + FADH2 (R04754, EC 1.3.8.7). Catalysed by acyl-CoA dehydrogenase: Jann_2811, Jann_3822, Jann_1327.
(14) trans-Dec-2-enoyl-CoA <=> (S)-Hydroxydecanoyl-CoA. (S)-Hydroxydecanoyl-CoA <=> trans-Dec-2-enoyl-CoA + H2O (R04744, EC 4.2.1.17). Catalysed by 3-hydroxyacyl-CoA dehydrogenase / enoyl-CoA hydratase / 3-hydroxybutyryl-CoA epimerase: Jann_2977.
(15) (S)-Hydroxydecanoyl-CoA <=> 3-Oxodecanoyl-CoA. (S)-Hydroxydecanoyl-CoA + NAD+ <=> 3-Oxodecanoyl-CoA + NADH + H+ (R04743, EC 1.1.1.35). Catalysed by 3-hydroxyacyl-CoA dehydrogenase: Jann_0676.
(16) 3-Oxodecanoyl-CoA <=> Octanoyl-CoA + Acetyl-CoA. Reaction R03778. No gene is listed for this step.
(17) Octanoyl-CoA => trans-Oct-2-enoyl-CoA. Octanoyl-CoA + FAD <=> trans-Oct-2-enoyl-CoA + FADH2 (R03777, EC 1.3.8.7). Catalysed by acyl-CoA dehydrogenase: Jann_2811, Jann_3822, Jann_1327.
(18) trans-Oct-2-enoyl-CoA <=> (S)-3-Hydroxyoctanoyl-CoA. (S)-3-Hydroxyoctanoyl-CoA <=> trans-Oct-2-enoyl-CoA + H2O (R04746, EC 4.2.1.17). Catalysed by 3-hydroxyacyl-CoA dehydrogenase / enoyl-CoA hydratase / 3-hydroxybutyryl-CoA epimerase: Jann_2977.
(19) (S)-3-Hydroxyoctanoyl-CoA <=> 3-Oxooctanoyl-CoA. (S)-3-Hydroxyoctanoyl-CoA + NAD+ <=> 3-Oxooctanoyl-CoA + NADH + H+ (R04745, EC 1.1.1.35). Catalysed by 3-hydroxyacyl-CoA dehydrogenase / enoyl-CoA hydratase / 3-hydroxybutyryl-CoA epimerase: Jann_2977; 3-hydroxyacyl-CoA dehydrogenase: Jann_0676.
(20) 3-Oxooctanoyl-CoA <=> Hexanoyl-CoA + Acetyl-CoA. Reaction R04747. No gene is listed for this step.
(21) Hexanoyl-CoA => trans-Hex-2-enoyl-CoA. Hexanoyl-CoA + FAD <=> trans-Hex-2-enoyl-CoA + FADH2 (R04751, EC 1.3.8.7). Catalysed by acyl-CoA dehydrogenase: Jann_2811, Jann_3822, Jann_1327.
(22) trans-Hex-2-enoyl-CoA <=> (S)-Hydroxyhexanoyl-CoA. (S)-Hydroxyhexanoyl-CoA <=> trans-Hex-2-enoyl-CoA + H2O (R04749, EC 4.2.1.17). Catalysed by 3-hydroxyacyl-CoA dehydrogenase / enoyl-CoA hydratase / 3-hydroxybutyryl-CoA epimerase: Jann_2977.
(23) (S)-Hydroxyhexanoyl-CoA <=> 3-Oxohexanoyl-CoA. (S)-Hydroxyhexanoyl-CoA + NAD+ <=> 3-Oxohexanoyl-CoA + NADH + H+ (R04748, EC 1.1.1.35). Catalysed by 3-hydroxyacyl-CoA dehydrogenase / enoyl-CoA hydratase / 3-hydroxybutyryl-CoA epimerase: Jann_2977; 3-hydroxyacyl-CoA dehydrogenase: Jann_0676.
(24) 3-Oxohexanoyl-CoA <=> Butanoyl-CoA + Acetyl-CoA. Acetyl-CoA + Butanoyl-CoA <=> CoA + 3-Oxohexanoyl-CoA (R01177, EC 2.3.1.9). Catalysed by acetyl-CoA C-acetyltransferase: Jann_0262, Jann_0493, Jann_2975, Jann_4050.
(25) Butanoyl-CoA => Crotonoyl-CoA. Butanoyl-CoA + FAD <=> FADH2 + Crotonoyl-CoA (R01175, EC 1.3.8.7). Catalysed by acyl-CoA dehydrogenase: Jann_2811, Jann_3822, Jann_1327.
(26) Crotonoyl-CoA <=> (S)-3-Hydroxybutanoyl-CoA. (S)-3-Hydroxybutanoyl-CoA <=> Crotonoyl-CoA + H2O (R03026, EC 4.2.1.17). Catalysed by 3-hydroxyacyl-CoA dehydrogenase / enoyl-CoA hydratase / 3-hydroxybutyryl-CoA epimerase: Jann_2977.
(27) (S)-3-Hydroxybutanoyl-CoA <=> Acetoacetyl-CoA. (S)-3-Hydroxybutanoyl-CoA + NAD+ <=> Acetoacetyl-CoA + NADH + H+ (R01975, EC 1.1.1.35). Catalysed by 3-hydroxyacyl-CoA dehydrogenase / enoyl-CoA hydratase / 3-hydroxybutyryl-CoA epimerase: Jann_2977; 3-hydroxyacyl-CoA dehydrogenase: Jann_0676.
(28) Acetoacetyl-CoA <=> Acetyl-CoA. 2 Acetyl-CoA <=> CoA + Acetoacetyl-CoA (R00238, EC 2.3.1.9). Catalysed by acetyl-CoA C-acetyltransferase: Jann_0262, Jann_0493, Jann_2975, Jann_4050.

Further reactions
  Hexadecanoic acid <=> Palmitoyl-CoA. ATP + Hexadecanoic acid + CoA <=> AMP + Palmitoyl-CoA + Diphosphate (R01280, EC 6.2.1.3). Catalysed by long-chain-fatty-acid---CoA ligase: Jann_1256, Jann_4012.
  (S)-3-Hydroxybutanoyl-CoA <=> (R)-3-Hydroxybutanoyl-CoA (R03276, EC 5.1.2.3). Catalysed by 3-hydroxyacyl-CoA dehydrogenase / enoyl-CoA hydratase / 3-hydroxybutyryl-CoA epimerase: Jann_2977.
  Glutaryl-CoA => Crotonoyl-CoA. Glutaryl-CoA + FAD <=> FADH2 + Crotonoyl-CoA + CO2 (R02487, EC 1.3.8.6). Catalysed by glutaryl-CoA dehydrogenase: Jann_2813, Jann_3069.
  Primary alcohol <=> Aldehyde. Primary alcohol + NAD+ <=> Aldehyde + NADH + H+ (R00623, EC 1.1.1.1). Catalysed by S-(hydroxymethyl)glutathione dehydrogenase / alcohol dehydrogenase: Jann_0044; alcohol dehydrogenase, propanol-preferring: Jann_3964.
  Aldehyde <=> Fatty acid. Aldehyde + NAD+ + H2O <=> Fatty acid + NADH + H+ (R00631, EC 1.2.1.3). Catalysed by aldehyde dehydrogenase (NAD+): Jann_0776, Jann_0786, Jann_4025.
  Fatty acid => omega-Hydroxy fatty acid. Fatty acid + Oxygen + 2 Reduced rubredoxin + 2 H+ <=> omega-Hydroxy fatty acid + 2 Oxidized rubredoxin + H2O (R01347, EC 1.14.15.3). Catalysed by alkane 1-monooxygenase: Jann_0394, Jann_1213.
  Oxidized rubredoxin => Reduced rubredoxin. 2 Reduced rubredoxin + NAD+ + H+ <=> 2 Oxidized rubredoxin + NADH (R02000, EC 1.18.1.3). Catalysed by 3-phenylpropionate/trans-cinnamate dioxygenase ferredoxin reductase component: Jann_0440.
  Reduced rubredoxin + Alkane => Primary alcohol + Oxidized rubredoxin. Alkane + 2 Reduced rubredoxin + Oxygen + 2 H+ <=> 2 Oxidized rubredoxin + Primary alcohol + H2O (R02281, EC 1.14.15.3). Catalysed by alkane 1-monooxygenase: Jann_0394, Jann_1213.

Compounds on the reference map, across all species
CoA; Acetyl-CoA; Aldehyde; Butanoyl-CoA; Palmitoyl-CoA; Fatty acid; Primary alcohol; Acyl-carrier protein; Hexadecanoic acid; Acetoacetyl-CoA; Reduced rubredoxin; Oxidized rubredoxin; Glutarate; Hexadecanal; Glutaryl-CoA; Long-chain fatty acid; 1-Hexadecanol; Crotonoyl-CoA; (S)-3-Hydroxybutanoyl-CoA; Alkane; Lauroyl-CoA; Octanoyl-CoA; Tetradecanoyl-CoA; L-Palmitoylcarnitine; 2-trans-Dodecenoyl-CoA; omega-Hydroxy fatty acid; (R)-3-Hydroxybutanoyl-CoA; alpha-Hydroxy fatty acid; (S)-3-Hydroxyhexadecanoyl-CoA; 3-Oxopalmitoyl-CoA; (S)-3-Hydroxytetradecanoyl-CoA; 3-Oxotetradecanoyl-CoA; (S)-3-Hydroxydodecanoyl-CoA; 3-Oxododecanoyl-CoA; (S)-Hydroxydecanoyl-CoA; 3-Oxodecanoyl-CoA; (S)-3-Hydroxyoctanoyl-CoA; 3-Oxooctanoyl-CoA; (S)-Hydroxyhexanoyl-CoA; 3-Oxohexanoyl-CoA; Hexanoyl-CoA; trans-Hex-2-enoyl-CoA; trans-Hexadec-2-enoyl-CoA; trans-Tetradec-2-enoyl-CoA; Decanoyl-CoA; trans-Dec-2-enoyl-CoA; trans-Oct-2-enoyl-CoA; trans,cis-Lauro-2,6-dienoyl-CoA; cis,cis-3,6-Dodecadienoyl-CoA; Long-chain acyl-[acyl-carrier protein]

This pathway is Fatty acid degradation - Jannaschia sp. CCS1.
KEGG pathway jan00071
Class: Metabolism > Lipid metabolism

Modules complete in this genome
  beta-Oxidation, acyl-CoA synthesis (M00086)

Related pathways
  Citrate cycle (TCA cycle); Fatty acid biosynthesis; Glycerolipid metabolism; Glyoxylate and dicarboxylate metabolism; Butanoate metabolism
